Inhibitor of nuclear factor kappa-B kinase subunit beta (Serine/threonine-protein kinase max-2, max-2, UniProt Q9XWL8)

Organism: Caenorhabditis elegans
EC: 2.7.11.1

Function:
Serine/threonine-protein kinase, which phosphorylates mlk-1. Involved in the stress response to heavy metals by activating the mlk-1/mek-1/kgb-1 pathway (PubMed:20008556). In ventral cord commissural motoneurons, required for dorsal axon guidance downstream of unc-6/netrin repulsion receptor unc-5 and probably of Rho GTPases ced-10 and mig-2. Plays a redundant role with mig-10 in orientating axonal growth of HSN neurons (PubMed:18499456). Plays a redundant role with pak-1 in P neuroblast migration and in distal tip cell (DTC)-mediated guidance of gonad elongation probably downstream of Rho GTPases (PubMed:17050621, PubMed:19023419, PubMed:23390595). In association with pak-2, plays a role in embryogenesis. In association with pak-1, may be involved in spermatogenesis (PubMed:23390595).